One subsystem of EMBL GEMs Microbulbifer agarilyticus GP101, a genome-scale metabolic model of Microbulbifer agarilyticus GP101: 19 reactions and 13 genes.
The model file names no subsystems; reactions are grouped by the subsystem or pathway that their identifiers have in BiGG, VMH, KEGG or MetaCyc, so a group may be only a fragment of its pathway.

reaction | equation | compartment | EC | gene rule | PMID
3-deoxy -D-manno-octulosonic -acid 8-phosphate synthase | D-Arabinose 5-phosphate + H2O + Phosphoenolpyruvate => 3-Deoxy-D-manno-octulosonate 8-phosphate + Phosphate | cytosol | 2.5.1.55 | WP_077401875.1 | -
3-deoxy-manno-octulosonate-8-phosphatase | H2O + 3-Deoxy-D-manno-octulosonate 8-phosphate => 3-Deoxy-D-manno-2-octulosonate + Phosphate | cytosol | 3.1.3.45 | WP_077405975.1 | -
3-deoxy-manno-octulosonate cytidylyltransferase | CTP + 3-Deoxy-D-manno-2-octulosonate => CMP-3-deoxy-D-manno-octulosonate + Diphosphate | cytosol | 2.7.7.38 | WP_077403245.1 | -
3-deoxy-D-manno-octulosonic acid transferase | CMP-3-deoxy-D-manno-octulosonate + 2,3,2'3'-Tetrakis(beta-hydroxymyristoyl)-D-glucosaminyl-1,6-beta-D-glucosamine 1,4'-bisphosphate => CMP + H+ + KDO-lipid IV(A) | cytosol | 2.4.99.12 | WP_077400376.1 | -
3-deoxy-D-manno-octulosonic acid transferase | CMP-3-deoxy-D-manno-octulosonate + KDO-lipid IV(A) => CMP + H+ + KDO(2)-lipid IV(A) | cytosol | 2.4.99.13 | WP_077400376.1 | -
Endotoxin Synthesis (lauroyl transferase) | Dodecanoyl-ACP (n-C12:0ACP) + KDO(2)-lipid IV(A) => Acyl carrier protein + KDO(2)-lipid IV(A) with laurate | cytosol | 2.3.1.241 | WP_077406101.1 | -
UDP-N-acetylglucosamine acyltransferase | (R)-3-Hydroxytetradecanoyl-[acyl-carrier protein] + UDP-N-acetyl-D-glucosamine <=> Acyl carrier protein + UDP-3-O-(3-hydroxytetradecanoyl)-N-acetylglucosamine | cytosol | 2.3.1.129 | WP_077404606.1 or (WP_010130751.1 and WP_077404606.1) | -
UDP-3-O-acetylglucosamine deacetylase | H2O + UDP-3-O-(3-hydroxytetradecanoyl)-N-acetylglucosamine => Acetate + UDP-3-O-(3-hydroxytetradecanoyl)-D-glucosamine | cytosol | 3.5.1.108 | WP_010132544.1 | -
UDP-3-O-(3-hydroxymyristoyl)glucosamine acyltransferase | (R)-3-Hydroxytetradecanoyl-[acyl-carrier protein] + UDP-3-O-(3-hydroxytetradecanoyl)-D-glucosamine => Acyl carrier protein + H+ + UDP-2,3-bis(3-hydroxytetradecanoyl)glucosamine | cytosol | 2.3.1.191 | WP_077404612.1 | -
Lipid A disaccaride synthase | 2,3-Bis(3-hydroxytetradecanoyl)-beta-D-glucosaminyl 1-phosphate + UDP-2,3-bis(3-hydroxytetradecanoyl)glucosamine => H+ + Lipid A Disaccharide + UDP | cytosol | 2.4.1.182 | WP_077404603.1 | -
Tetraacyldisaccharide 4'kinase | ATP + Lipid A Disaccharide => ADP + H+ + 2,3,2'3'-Tetrakis(beta-hydroxymyristoyl)-D-glucosaminyl-1,6-beta-D-glucosamine 1,4'-bisphosphate | cytosol | 2.7.1.130 | WP_077403242.1 | -
UDP-sugar hydrolase | H2O + UDP-2,3-bis(3-hydroxytetradecanoyl)glucosamine => 2 H+ + 2,3-Bis(3-hydroxytetradecanoyl)-beta-D-glucosaminyl 1-phosphate + UMP | cytosol | 3.6.1.54 | WP_077402774.1 | -
Endotoxin Synthesis (myristoyl transferase) | KDO(2)-lipid IV(A) with laurate + Myristoyl-ACP (n-C14:0ACP) => Acyl carrier protein + KDO(2)-lipid (A) | cytosol | 2.3.1.243 | - | -
Lipid A transport via ABC system (periplasm) | ATP [cytosol] + H2O [cytosol] + KDO(2)-lipid (A) [cytosol] => ADP [cytosol] + H+ [cytosol] + Phosphate [cytosol] + KDO(2)-lipid (A) [periplasm] | several | - | WP_077400172.1 | -
Lipid A transport via vector (periplasm to extracellular) | KDO(2)-lipid (A) [periplasm] => KDO(2)-lipid (A) [extracellular space] | several | - | - | -
Endotoxin Synthesis (palmitoleoyl ACP) | Cis-hexadec-9-enoyl-[acyl-carrier protein] (n-C16:1) + KDO(2)-lipid IV(A) => Acyl carrier protein + KDO(2)-lipid IV(A) with palmitoleoyl | cytosol | - | WP_077406101.1 | -
Endotoxin Synthesis (myristoyl transferase) | KDO(2)-lipid IV(A) with palmitoleoyl + Myristoyl-ACP (n-C14:0ACP) => Acyl carrier protein + Cold adapted KDO(2)-lipid (A) | cytosol | - | - | -
Lipid (cold) A transport via ABC system (periplasm) | ATP [cytosol] + H2O [cytosol] + Cold adapted KDO(2)-lipid (A) [cytosol] => ADP [cytosol] + H+ [cytosol] + Phosphate [cytosol] + Cold adapted KDO(2)-lipid (A) [periplasm] | several | - | WP_077400172.1 | -
Cold lipid A transport via vector (periplasm to extracellular) | Cold adapted KDO(2)-lipid (A) [periplasm] => Cold adapted KDO(2)-lipid (A) [extracellular space] | several | - | - | -

Subsystem: Lipopolysaccharide Biosynthesis / Recycling